Phosphatidylethanolamine biosynthesis in Aspergillus novofumigatus IBT 16806

Class: Phospholipid metabolism. Proteins placed by automatic annotation (unreviewed entries).

Sub-pathway: phosphatidylethanolamine from CDP-diacylglycerol
Step 2 of 2: phosphatidylserine decarboxylase (EC 4.1.1.65). Genes: PSD2 (P174DRAFT_67000, A0A2I1BTS0), PSD1 (P174DRAFT_440999, A0A2I1C7Z7)
  a 1,2-diacyl-sn-glycero-3-phospho-L-serine + H(+) = a 1,2-diacyl-sn-glycero-3-phosphoethanolamine + CO2 [RHEA:20828]

Not placed at a step:
Other members. Genes: P174DRAFT_409285 (A0A2I1C6G3)
